Pathway: Oxidative phosphorylation - Pseudooceanicola spongiae
KEGG pathway pshq00190
Organism: Pseudooceanicola spongiae (Prokaryotes > Bacteria > Alphaproteobacteria > Pseudooceanicola)
Projected from a reference pathway through KEGG orthologs, so not all of it need apply to this organism.
Class: Metabolism > Energy metabolism

Reactions
- Succinate + Quinone => Fumarate + Hydroquinone. Quinone + Succinate <=> Hydroquinone + Fumarate (R02164, EC 1.3.5.1). Catalysed by succinate dehydrogenase flavoprotein subunit: F3W81_20305; succinate dehydrogenase iron-sulfur subunit: sdhB (F3W81_20310); succinate dehydrogenase cytochrome b subunit: sdhC (F3W81_20295); succinate dehydrogenase membrane anchor subunit: sdhD (F3W81_20300).
- Ubiquinone + NADH + H+ => Ubiquinol + NAD+. Ubiquinone + NADH + H+ + 4 H+ <=> Ubiquinol + NAD+ + 4 H+ (R11945, EC 7.1.1.2). Catalysed by NADH-quinone oxidoreductase subunit A: F3W81_07330; NADH-quinone oxidoreductase subunit B: F3W81_07325; NADH-quinone oxidoreductase subunit C: F3W81_07320; NADH-quinone oxidoreductase subunit D: F3W81_07315; NADH-quinone oxidoreductase subunit E: F3W81_07305; NADH-quinone oxidoreductase subunit F: nuoF (F3W81_07290); NADH-quinone oxidoreductase subunit G: F3W81_07275; NADH-quinone oxidoreductase subunit H: nuoH (F3W81_07265); NADH-quinone oxidoreductase subunit I: nuoI (F3W81_07260); NADH-quinone oxidoreductase subunit J: F3W81_07250; NADH-quinone oxidoreductase subunit K: nuoK (F3W81_07245); NADH-quinone oxidoreductase subunit L: nuoL (F3W81_07240); NADH-quinone oxidoreductase subunit M: F3W81_07235; NADH-quinone oxidoreductase subunit N: nuoN (F3W81_07230).

Other genes on the map
- petA (F3W81_14100): ubiquinol-cytochrome c reductase iron-sulfur subunit [K00411; EC 7.1.1.8]
- F3W81_14105: cytochrome b [K00412]
- F3W81_14110: cytochrome c1 [K00413]
- F3W81_10270: protoheme IX farnesyltransferase [K02257; EC 2.5.1.141]
- cyoD (F3W81_03580): cytochrome o ubiquinol oxidase subunit IV [K02300]
- F3W81_10255: cytochrome c oxidase subunit 3 [K02276; EC 7.1.1.9]
- ctaD (F3W81_09480): cytochrome c oxidase subunit I [K02274; EC 7.1.1.9]
- coxB (F3W81_10275): cytochrome c oxidase subunit II [K02275; EC 7.1.1.9]
- F3W81_10260: cytochrome c oxidase assembly protein [K02258]
- F3W81_04705: heme A synthase [K02259; EC 1.17.99.9]
- ccoN (F3W81_17325): cytochrome-c oxidase, cbb3-type subunit I [K00404; EC 7.1.1.9]
- ccoO (F3W81_17330): cytochrome-c oxidase, cbb3-type subunit II [K00405]
- F3W81_17335: CcoQ/FixQ family Cbb3-type cytochrome c oxidase assembly chaperone [K00407]
- ccoP (F3W81_17340): cytochrome-c oxidase, cbb3-type subunit III [K00406]
- cyoC (F3W81_03585): cytochrome o ubiquinol oxidase subunit III [K02299]
- cyoB (F3W81_03590): cytochrome o ubiquinol oxidase subunit I [K02298; EC 7.1.1.3]
- cyoA (F3W81_03595): ubiquinol oxidase subunit II [K02297; EC 7.1.1.3]
- F3W81_13785: cytochrome ubiquinol oxidase subunit I [K00425; EC 7.1.1.7]
- cydB (F3W81_13790): cytochrome d ubiquinol oxidase subunit II [K00426; EC 7.1.1.7]
- F3W81_09475: c-type cytochrome [K08738]
- F3W81_17285: c-type cytochrome [K08738]
- F3W81_15600: F0F1 ATP synthase subunit alpha [K02111; EC 7.1.2.2, 7.2.2.1]
- F3W81_18050: F0F1 ATP synthase subunit alpha [K02111; EC 7.1.2.2, 7.2.2.1]
- F3W81_15565: F0F1 ATP synthase subunit beta [K02112; EC 7.1.2.2, 7.2.2.1]
- atpD (F3W81_18060): F0F1 ATP synthase subunit beta [K02112; EC 7.1.2.2, 7.2.2.1]
- F3W81_15605: F0F1 ATP synthase subunit gamma [K02115]
- F3W81_18055: F0F1 ATP synthase subunit gamma [K02115]
- F3W81_18045: F0F1 ATP synthase subunit delta [K02113]
- F3W81_15570: F0F1 ATP synthase subunit epsilon [K02114]
- F3W81_18065: F0F1 ATP synthase subunit epsilon [K02114]
- F3W81_12845: F0F1 ATP synthase subunit A [K02108]
- F3W81_15585: F0F1 ATP synthase subunit A [K02108]
- F3W81_12830: F0F1 ATP synthase subunit B [K02109]
- F3W81_12835: F0F1 ATP synthase subunit B' [K02109]
- F3W81_15595: ATPase [K02109]
- F3W81_12840: F0F1 ATP synthase subunit C [K02110]
- F3W81_15590: F0F1 ATP synthase subunit C [K02110]
- F3W81_18335: manganese-dependent inorganic pyrophosphatase [K15986; EC 3.6.1.1]
- F3W81_11880: RNA degradosome polyphosphate kinase [K00937; EC 2.7.4.1]
- ppk2 (F3W81_05115): polyphosphate kinase 2 [K22468; EC 2.7.4.34]
- ppk2 (F3W81_08645): polyphosphate kinase 2 [K22468; EC 2.7.4.34]

Modules complete in this genome
- Cytochrome c oxidase, cbb3-type (M00156)
- NADH:quinone oxidoreductase, prokaryotes (M00144)
- Succinate dehydrogenase, prokaryotes (M00149)
- Cytochrome bc1 complex respiratory unit (M00151)
- Cytochrome c oxidase, prokaryotes (M00155)
- Cytochrome o ubiquinol oxidase (M00417)
- F-type ATPase, prokaryotes and chloroplasts (M00157)
